# Nucleotide excision repair - Corynebacterium glaucum
KEGG pathway cgv03420
Organism: Corynebacterium glaucum (Prokaryotes > Bacteria > Actinomycetota > Corynebacterium)
Genes are placed on KEGG's reference pathway by orthology. The organism may not use every step.
Class: Genetic Information Processing > Replication and repair

Nucleotide excision repair (NER) is a mechanism to recognize and repair bulky DNA damage caused by compounds, environmental carcinogens, and exposure to UV-light. In humans hereditary defects in the NER pathway are linked to at least three diseases: xeroderma pigmentosum (XP), Cockayne syndrome (CS), and trichothiodystrophy (TTD). The repair of damaged DNA involves at least 30 polypeptides within two different sub-pathways of NER known as transcription-coupled repair (TCR-NER) and global genome repair (GGR-NER). TCR refers to the expedited repair of lesions located in the actively transcribed strand of genes by RNA polymerase II (RNAP II). In GGR-NER the first step of damage recognition involves XPC-hHR23B complex together with XPE complex (in prokaryotes, uvrAB complex). The following steps of GGR-NER and TCR-NER are similar.

Genes
* mfd (CGLAU_04230): Transcription-repair-coupling factor [K03723; EC 5.6.2.4]
* uvrA1 (CGLAU_05950): UvrABC system protein A [K03701]
* uvrA2 (CGLAU_08125): UvrABC system protein A [K03701]
* uvrB (CGLAU_05920): UvrABC system protein B [K03702]
* uvrC (CGLAU_06735): UvrABC system protein C [K03703]
* uvrD2 (CGLAU_03685): ATP-dependent DNA helicase UvrD1 [K03657; EC 5.6.2.4]
* pcrA (CGLAU_02970): ATP-dependent DNA helicase PcrA [K03657; EC 5.6.2.4]
* uvrD1 (CGLAU_02985): ATP-dependent DNA helicase UvrD2 [K03657; EC 5.6.2.4]
* polA (CGLAU_05895): DNA polymerase I [K02335; EC 2.7.7.7]
* ligA (CGLAU_05470): DNA ligase [K01972; EC 6.5.1.2]
* CGLAU_03345: Type III restriction enzyme, res subunit [K10843; EC 5.6.2.4]
